# Protein biosynthesis > translation initiation > mRNA loading > eIF4F mRNA unwinding complex > component eIF4G

Organism: Cucumis sativus
Source: MapMan bin assignment (MapMan store resource 536)

Genes assigned to this bin (2):
- csav3_2g010940
- csav3_3g010520

Identifier: 17.3.2.3.2
Parent bin: Protein biosynthesis > translation initiation > mRNA loading > eIF4F mRNA unwinding complex
